alpha-Linolenic acid metabolism in Aspergillus oryzae
Subsystem of panAsp_v2 (panAsp-GEM), a genome-scale metabolic model of Aspergillus oryzae. It holds 3 reactions and 8 genes.

reaction | equation | compartment | EC | gene rule | PMID
OtherAsp_R07859 | H2O + Phosphatidylcholine <=> 1-Acyl-sn-glycero-3-phosphocholine + (9Z,12Z,15Z)-Octadecatrienoic acid | cytoplasm | 3.1.1.4 | cluster_1503 or cluster_1751 or cluster_3826 or cluster_416 or cluster_5725 or cluster_6767 or cluster_6998 | -
OtherAsp_R07887 | ATP + CoA + 8-[(1S,2S)-3-Oxo-2-{(Z)-pent-2-enyl}cyclopentyl]octanoate <=> AMP + diphosphate + OPC8-CoA | cytoplasm | 6.2.1.- | cluster_1 | -
OtherAsp_R12140 | H2O + (9Z,15Z)-(13S)-12,13-Epoxyoctadeca-9,11,15-trienoic acid <=> 9-Hydroxy-12-oxo-10(E),15(Z)-octadecadienoic acid | cytoplasm | - | - | -

Genes: cluster_1503, cluster_1751, cluster_3826, cluster_416, cluster_5725, cluster_6767, cluster_6998, cluster_1